A KEGG organism pathway
Organism: Microbulbifer variabilis (Prokaryotes > Bacteria > other Gammaproteobacteria > Microbulbifer)
The steps and any description are KEGG's general ones. This genome's genes are matched to them by orthology.
Only part of this genome's gene assignments is listed here.

Genes:
- xthA (MJO52_10380): exodeoxyribonuclease III [K01142; EC 3.1.11.2]
- MJO52_20855: exodeoxyribonuclease III [K01142; EC 3.1.11.2]
- MJO52_20115: DNA-3-methyladenine glycosylase I [K01246; EC 3.2.2.20]
- ligA (MJO52_07615): NAD-dependent DNA ligase LigA [K01972; EC 6.5.1.2]
- polA (MJO52_00300): DNA polymerase I [K02335; EC 2.7.7.7]
- mutY (MJO52_20360): A\/G-specific adenine glycosylase [K03575; EC 3.2.2.31]
- ung (MJO52_14695): uracil-DNA glycosylase [K03648; EC 3.2.2.27]
- recJ (MJO52_14795): single-stranded-DNA-specific exonuclease [K07462; EC 3.1.-.-]
- mutM (MJO52_20805): bifunctional DNA-formamidopyrimidine glycosylase\/DNA-(apurinic or apyrimidinic site) lyase [K10563; EC 3.2.2.23, 4.2.99.18]
- nth (MJO52_14960): endonuclease III [K10773; EC 3.2.2.-, 4.2.99.18]
- MJO52_06170: helix-turn-helix domain-containing protein [K13529; EC 3.2.2.21]

Name of this pathway: Base excision repair - Microbulbifer variabilis
KEGG pathway mvb03410
Class: Genetic Information Processing > Replication and repair
